# Multi-process regulation > calcium-dependent signalling > SnRK2-interacting calcium sensor activities > SCS-clade calcium sensor

Organism: Ananas comosus
Source: MapMan bin assignment (PLAZA 5.0)

Genes assigned to this bin (1):
- LOC109713957 (uncharacterized LOC109713957)

Identifier: 27.7.3.1
Parent bin: Multi-process regulation > calcium-dependent signalling > SnRK2-interacting calcium sensor activities
